MapMan bin: Nucleotide metabolism > pyrimidines > phosphotransfers > uridylate kinase
Species: Avicennia marina
Database: MapMan bin assignment (PLAZA 5.0)
Identifier: 6.2.3.1
Parent bin: Nucleotide metabolism > pyrimidines > phosphotransfers

Genes assigned to this bin (5):
MSTRG.17101, MSTRG.20656, MSTRG.27186, MSTRG.4967, MSTRG.4968
